Pathway: Carbapenem biosynthesis - Thalassospira marina
KEGG pathway thac00332
Organism: Thalassospira marina (Prokaryotes > Bacteria > Alphaproteobacteria > Thalassospira)
Derived from the reference map by orthology, which does not show that the pathway is active here.
Class: Metabolism > Biosynthesis of other secondary metabolites

## Reactions
  L-Glutamate => L-Glutamyl 5-phosphate. ATP + L-Glutamate <=> ADP + L-Glutamyl 5-phosphate (R00239, EC 2.7.2.11). Catalysed by glutamate 5-kinase: CSC3H3_15705.
  L-Glutamyl 5-phosphate => L-Glutamate 5-semialdehyde. L-Glutamate 5-semialdehyde + Orthophosphate + NADP+ <=> L-Glutamyl 5-phosphate + NADPH + H+ (R03313, EC 1.2.1.41). Catalysed by glutamate-5-semialdehyde dehydrogenase: CSC3H3_02290.
